A KEGG organism pathway
Organism: Melittangium boletus (Prokaryotes > Bacteria > Myxococcota > Melittangium)
Derived from the reference map by orthology, which does not show that the pathway is active here.
Only part of this genome's gene assignments is listed here.

[Genes]
* MEBOL_001636: dihydrofolate reductase [K00287; EC 1.5.1.3]
* MEBOL_000021: methionine synthase [K00548; EC 2.1.1.13]
* MEBOL_000022: 5-methyltetrahydrofolate--homocysteine methyltransferase [K00548; EC 2.1.1.13]
* MEBOL_001635: thymidylate synthase [K00560; EC 2.1.1.45]
* MEBOL_005968: serine hydroxymethyltransferase [K00600; EC 2.1.2.1]
* MEBOL_000195: 5-formyltetrahydrofolate cyclo-ligase [K01934; EC 6.3.3.2]

This pathway is Folate transport and metabolism - Melittangium boletus.
KEGG pathway mbd04981
Class: Organismal Systems > Digestive system
